# Katnb1
Organism: Mus musculus (translated from human by orthology)
Evidence: text mining, prediction, high-throughput screens or automatic expansion of pathway diagrams; not curated as such by hand
Identifier: Q8BG40
Protein name: Katanin p80 WD40 repeat-containing subunit B1

Text-mined or predicted regulation:
1. Fos (Protein c-Fos) regulates transcription of Katnb1 [ENCODE-proximal, PAZAR, DoRothEA confidence D; PMID 20139302]
2. Transcription factors without a cited paper, each regulates transcription of Katnb1: Cebpa, Ctcf, Egr1, Ets1, Mitf, Vdr [PAZAR, DoRothEA confidence D]; Cebpz, Zc3h8 [ReMap, DoRothEA confidence D]; Hnf4a [JASPAR, PAZAR, DoRothEA confidence C]; Irf3 [ENCODE-proximal, ReMap, DoRothEA confidence D]; Jun, Jund, Nfya, Nfyb, Sp1, Srf [ENCODE-proximal]